MapMan bin: Nucleotide metabolism > deoxynucleotides > salvage pathway > thymidylate kinase
Species: Carica papaya
Database: MapMan bin assignment (PLAZA 5.0)
Identifier: 6.3.2.3
Parent bin: Nucleotide metabolism > deoxynucleotides > salvage pathway

Genes assigned to this bin (1):
- Cpa.g.sc802.1
